# Valine, leucine and isoleucine biosynthesis - Sphingomonas sediminicola
KEGG pathway ssed00290
Organism: Sphingomonas sediminicola (Prokaryotes > Bacteria > Alphaproteobacteria > Sphingomonas)
Projected from a reference pathway through KEGG orthologs, so not all of it need apply to this organism.
Class: Metabolism > Amino acid metabolism

Valine/isoleucine biosynthesis, pyruvate => valine / 2-oxobutanoate => isoleucine (module M00019, partly present):
(1) Pyruvate => (S)-2-Acetolactate. Reaction R00226. No gene is listed for this step.
(2) (S)-2-Acetolactate <=> 3-Hydroxy-3-methyl-2-oxobutanoic acid (R05071, EC 1.1.1.86). Catalysed by ketol-acid reductoisomerase: ilvC (H9L14_05740).
(3) 3-Hydroxy-3-methyl-2-oxobutanoic acid <=> (R)-2,3-Dihydroxy-3-methylbutanoate. (R)-2,3-Dihydroxy-3-methylbutanoate + NADP+ <=> 3-Hydroxy-3-methyl-2-oxobutanoic acid + NADPH + H+ (R04440, EC 1.1.1.86). Catalysed by ketol-acid reductoisomerase: ilvC.
- Alternative to steps 2-3: (S)-2-Acetolactate => (R)-2,3-Dihydroxy-3-methylbutanoate. (R)-2,3-Dihydroxy-3-methylbutanoate + NADP+ <=> (S)-2-Acetolactate + NADPH + H+ (R04439, EC 1.1.1.86). Catalysed by ketol-acid reductoisomerase: ilvC.
(4) (R)-2,3-Dihydroxy-3-methylbutanoate => 3-Methyl-2-oxobutanoic acid. Reaction R04441. No gene is listed for this step.
(5) 3-Methyl-2-oxobutanoic acid => L-Valine. L-Valine + 2-Oxoglutarate <=> 3-Methyl-2-oxobutanoic acid + L-Glutamate (R01214, EC 2.6.1.42). Catalysed by branched-chain amino acid aminotransferase: H9L14_09990, H9L14_04710.
(6) New starting compound: 2-Oxobutanoate => (S)-2-Aceto-2-hydroxybutanoate. Reaction R08648. No gene is listed for this step.
(7) (S)-2-Aceto-2-hydroxybutanoate <=> (R)-3-Hydroxy-3-methyl-2-oxopentanoate (R05069, EC 1.1.1.86). Catalysed by ketol-acid reductoisomerase: ilvC.
(8) (R)-3-Hydroxy-3-methyl-2-oxopentanoate <=> (R)-2,3-Dihydroxy-3-methylpentanoate. (R)-2,3-Dihydroxy-3-methylpentanoate + NADP+ <=> (R)-3-Hydroxy-3-methyl-2-oxopentanoate + NADPH + H+ (R05068, EC 1.1.1.86). Catalysed by ketol-acid reductoisomerase: ilvC.
(9) (R)-2,3-Dihydroxy-3-methylpentanoate => (S)-3-Methyl-2-oxopentanoic acid. Reaction R05070. No gene is listed for this step.
(10) (S)-3-Methyl-2-oxopentanoic acid => L-Isoleucine. L-Isoleucine + 2-Oxoglutarate <=> (S)-3-Methyl-2-oxopentanoic acid + L-Glutamate (R02199, EC 2.6.1.42). Catalysed by branched-chain amino acid aminotransferase: H9L14_09990, H9L14_04710.

Further reactions:
- L-Threonine => 2-Oxobutanoate. L-Threonine <=> 2-Oxobutanoate + Ammonia (R00996, EC 4.3.1.19). Catalysed by threonine dehydratase: H9L14_06405, H9L14_10050, H9L14_01865.
- (R)-2-Methylmalate => 2-Methylmaleate. (R)-2-Methylmalate <=> 2-Methylmaleate + H2O (R03896, EC 4.2.1.35). Catalysed by 3-isopropylmalate/(R)-2-methylmalate dehydratase large subunit: leuC (H9L14_04560); 3-isopropylmalate/(R)-2-methylmalate dehydratase small subunit: leuD (H9L14_04565).
- 2-Methylmaleate => D-erythro-3-Methylmalate. 2-Methylmaleate + H2O <=> D-erythro-3-Methylmalate (R03898, EC 4.2.1.35). Catalysed by 3-isopropylmalate/(R)-2-methylmalate dehydratase large subunit: leuC; 3-isopropylmalate/(R)-2-methylmalate dehydratase small subunit: leuD.
- alpha-Isopropylmalate <=> 2-Isopropylmaleate. alpha-Isopropylmalate <=> 2-Isopropylmaleate + H2O (R03968, EC 4.2.1.33). Catalysed by 3-isopropylmalate/(R)-2-methylmalate dehydratase large subunit: leuC; 3-isopropylmalate/(R)-2-methylmalate dehydratase small subunit: leuD.
- (2R,3S)-3-Isopropylmalate <=> 2-Isopropylmaleate. (2R,3S)-3-Isopropylmalate <=> 2-Isopropylmaleate + H2O (R04001, EC 4.2.1.33). Catalysed by 3-isopropylmalate/(R)-2-methylmalate dehydratase large subunit: leuC; 3-isopropylmalate/(R)-2-methylmalate dehydratase small subunit: leuD.
- L-Leucine <=> 4-Methyl-2-oxopentanoate. L-Leucine + 2-Oxoglutarate <=> 4-Methyl-2-oxopentanoate + L-Glutamate (R01090, EC 2.6.1.42). Catalysed by branched-chain amino acid aminotransferase: H9L14_09990, H9L14_04710.
